Negative feedback regulation of MAPK pathway

Organism: Caenorhabditis elegans
Source: Reactome R-CEL-5674499

Inferred computationally, by protein orthology, from the curated human pathway; names of forms and residue numbers follow that pathway's proteins.

Parent pathway: Negative regulation of MAPK pathway

References, PMID: 21177493, 15664191, 21613978, 7478553, 19933846, 8626428, 14654779, 19219045, 16508002

Steps (the source gives no order):

Step 1: Activated MAPKs phosphorylate MAP2K1
Equation: ATP + p-2S MAP2K1:p-2S MAPK2K2 heterodimer => p-2S,T MAP2K1:p-2S MAPK2K2 heterodimer + ADP
Compartment: cytosol
Enzyme or catalyst: p-T,Y MAPK monomers and dimers, protein serine/threonine kinase activity (EC 2.7.11.-)
Where:
  p-2S MAP2K1:p-2S MAPK2K2 heterodimer = complex of Homologues of p-S222,S226-MAP2K2, p-S218,S222-MAP2K1 (mek-2)
  Homologues of p-S222,S226-MAP2K2 = any of p-S222,S226-MAP2K2 (mek-2), p-S222,S226-MAP2K2 (mek-5)
  p-S222,S226-MAP2K2 (mek-2): with O-phospho-L-serine at 222, O-phospho-L-serine at 226
  p-S222,S226-MAP2K2 (mek-5): with O-phospho-L-serine at 222, O-phospho-L-serine at 226
  p-S218,S222-MAP2K1 (mek-2): with O-phospho-L-serine at 218, O-phospho-L-serine at 222
  p-2S,T MAP2K1:p-2S MAPK2K2 heterodimer = complex of Homologues of p-S222,S226-MAP2K2, p-S,218, S222,T292 MAP2K1 (mek-2)
  p-S,218, S222,T292 MAP2K1 (mek-2): with O-phospho-L-threonine at 292, O-phospho-L-serine at 218, O-phospho-L-serine at 222
  p-T,Y MAPK monomers and dimers = any of p-ERK dimer, p-T,Y MAPKs
  p-ERK dimer = any of p-T202, Y204 MAPK3 dimer, p-T185,Y187 MAPK1 dimer
  p-T202, Y204 MAPK3 dimer = complex of 2 p-T202,Y204-MAPK3 (mpk-1)
  p-T202,Y204-MAPK3 (mpk-1): with O-phospho-L-threonine at 202, O4'-phospho-L-tyrosine at 204
  p-T185,Y187 MAPK1 dimer = complex of 2 p-T185,Y187-MAPK1 (mpk-1)
  p-T185,Y187-MAPK1 (mpk-1): with O-phospho-L-threonine at 185, O4'-phospho-L-tyrosine at 187
  p-T,Y MAPKs = any of p-T202,Y204-MAPK3 (mpk-1), p-T185,Y187-MAPK1 (mpk-1)
References, PMID: 8013650, 10567369, 19219045

Step 2: Activated MAPKs phosphorylate BRAF
Equation: 4 ATP [cytosol] + p-S446,T599,S602,S729 BRAF (lin-45) [plasma membrane] => 4 ADP [cytosol] + phospho-hyperphosphorylated BRAF (lin-45) [plasma membrane]
Enzyme or catalyst: p-T,Y MAPK monomers and dimers [cytosol], protein serine/threonine kinase activity (EC 2.7.11.-)
Where:
  p-S446,T599,S602,S729 BRAF (lin-45): with O-phospho-L-serine at 446, O-phospho-L-serine at 729, O-phospho-L-threonine at 599, O-phospho-L-serine at 602
  phospho-hyperphosphorylated BRAF (lin-45): with O-phospho-L-serine at 446, O-phospho-L-serine at 729, O-phospho-L-threonine at 599, O-phospho-L-serine at 602, O-phospho-L-serine at 151, O-phospho-L-serine at 750, O-phospho-L-threonine at 753, O-phospho-L-threonine at 401
References, PMID: 19933846, 14654779, 16508002

Step 3: Activated MAPK phosphorylates RAF1
Equation: 6 ATP [cytosol] + p-S338,Y341,T491,S494,S621 RAF1 (lin-45) [plasma membrane] => 6 ADP [cytosol] + phospho-hyperphosphorylated RAF1 (lin-45) [plasma membrane]
Enzyme or catalyst: p-T,Y MAPK monomers and dimers [cytosol], protein serine/threonine kinase activity (EC 2.7.11.-)
Where:
  p-S338,Y341,T491,S494,S621 RAF1 (lin-45): with O-phospho-L-serine at 621, O4'-phospho-L-tyrosine at 341, O-phospho-L-serine at 338, O-phospho-L-threonine at 491, O-phospho-L-serine at 494
  phospho-hyperphosphorylated RAF1 (lin-45): with O-phospho-L-serine at 621, O4'-phospho-L-tyrosine at 341, O-phospho-L-serine at 338, O-phospho-L-threonine at 491, O-phospho-L-serine at 494, O-phospho-L-serine at 29, O-phospho-L-serine at 43, O-phospho-L-serine at 259, O-phospho-L-serine at 296, O-phospho-L-serine at 301, O-phospho-L-serine at 642
References, PMID: 15664191, 20674547

Participating genes (4): lin-45, mek-2, mek-5, mpk-1